Organism: Tripterygium wilfordii
Source: MapMan bin assignment (PLAZA 5.0)

Genes assigned to this bin (1):
- TWI77G0683

MapMan bin: Amino acid metabolism > biosynthesis > aspartate family > aspartate-derived amino acids > methionine > transsulfuration pathway > cystathionine beta-lyase
Identifier: 4.1.2.2.6.1.2
Parent bin: Amino acid metabolism > biosynthesis > aspartate family > aspartate-derived amino acids > methionine > transsulfuration pathway
